KDO(2)-lipid A biosynthesis in Frigidibacter mobilis

Class: Glycolipid biosynthesis. Proteins placed by automatic annotation (unreviewed entries).

Other members. Genes: acpP (AKL17_2449, A0A159Z5N7)
